# Achromobacter xylosoxidans FDAARGOS_984

Carbohydrate-active enzymes of this genome, by CAZy family (locus or protein name [GenBank protein]).
Taxonomy ID: 85698
Lineage: cellular organisms; Bacteria; Pseudomonadati; Pseudomonadota; Betaproteobacteria; Burkholderiales; Alcaligenaceae; Achromobacter
Glycoside Hydrolases (GH) in 27 proteins; GlycosylTransferases (GT) in 54 proteins; Polysaccharide Lyases (PL) in 1 proteins; Carbohydrate Esterases (CE) in 3 proteins; Carbohydrate-Binding Modules (CBM) in 6 proteins

GH3
  I6H41_13535 (NagZ) [QQE59933.1]
GH13
  I6H41_11610 [QQE60526.1]
  I6H41_11615 (TreS) [QQE59590.1]
  I6H41_11630 (TreZ) [QQE59593.1]
  I6H41_11640 (TreY) [QQE59595.1]
GH15
  I6H41_13085 [QQE59851.1]
GH23
  I6H41_24305 [QQE56016.1]
  I6H41_15140 [QQE60228.1]
  I6H41_20055 [QQE55223.1]
  I6H41_32160 [QQE57472.1]
GH23+CBM50+CBM50
  I6H41_25155 [QQE56173.1]
GH24
  I6H41_09175 [QQE59147.1]
  I6H41_29735 [QQE57014.1]
GH31
  I6H41_25760 [QQE56281.1]
GH73
  I6H41_03165 (FlgJ) [QQE58045.1]
GH77
  I6H41_11635 (MalQ) [QQE59594.1]
GH102
  I6H41_23125 [QQE55795.1]
GH103
  I6H41_30140 (MltB) [QQE57092.1]
  I6H41_10620 [QQE59413.1]
  I6H41_29620 [QQE56995.1]
GHnc
  I6H41_14090 [QQE60035.1]
  I6H41_27160 [QQE56539.1]
  I6H41_19705 [QQE55155.1]
  I6H41_03545 (MltG) [QQE58116.1]
GT2
  I6H41_23030 [QQE55777.1]
  I6H41_20300 [QQE55271.1]
  I6H41_12300 [QQE59710.1]
  I6H41_11535 [QQE59576.1]
  I6H41_20380 [QQE55286.1]
  I6H41_31850 [QQE57411.1]
  I6H41_01555 (PgaC) [QQE57747.1]
  I6H41_20370 [QQE55284.1]
  I6H41_11490 [QQE59567.1]
  I6H41_26485 [QQE56420.1]
  I6H41_20285 [QQE55268.1]
  I6H41_20325 [QQE55275.1]
  I6H41_12315 [QQE59713.1]
  I6H41_25225 [QQE56186.1]
  I6H41_22655 [QQE55712.1]
  I6H41_01640 [QQE57764.1]
GT4
  I6H41_20365 [QQE55283.1]
  I6H41_17365 [QQE54727.1]
  I6H41_17370 [QQE54728.1]
  I6H41_17360 [QQE54726.1]
  I6H41_22485 [QQE55682.1]
  I6H41_31840 [QQE57409.1]
  I6H41_00495 [QQE57566.1]
  I6H41_12310 [QQE59712.1]
  I6H41_31855 [QQE57412.1]
  I6H41_11480 [QQE60524.1]
  I6H41_04570 [QQE58308.1]
  I6H41_14170 [QQE60051.1]
  I6H41_22700 [QQE55720.1]
  I6H41_20110 [QQE55234.1]
  I6H41_17380 [QQE54730.1]
  I6H41_11515 [QQE59572.1]
  I6H41_31865 [QQE57414.1]
  I6H41_12325 [QQE59714.1]
GT5
  I6H41_11605 (GlgA) [QQE59589.1]
GT9
  I6H41_11485 [QQE59566.1]
  I6H41_31880 [QQE57416.1]
  I6H41_20480 (WaaC) [QQE55306.1]
GT19
  I6H41_03445 (LpxB) [QQE58097.1]
GT28
  I6H41_25625 (MurG) [QQE56256.1]
GT30
  I6H41_20475 [QQE55305.1]
GT41
  I6H41_03015 [QQE58016.1]
GT51
  I6H41_10005 (PbpC) [QQE59303.1]
  I6H41_20665 [QQE55338.1]
  I6H41_01535 [QQE57743.1]
  I6H41_24400 (MtgA) [QQE56035.1]
GT73
  I6H41_22695 [QQE55719.1]
  I6H41_00135 [QQE57498.1]
GT104
  I6H41_12060 (EarP) [QQE59670.1]
GT119
  I6H41_25620 (FtsW) [QQE56255.1]
  I6H41_19770 (RodA) [QQE55168.1]
GT121
  I6H41_27600 [QQE56617.1]
GTnc
  I6H41_20385 [QQE55287.1]
  I6H41_29675 [QQE57003.1]
PL1
  I6H41_04600 [QQE60421.1]
CE4
  I6H41_29410 (PuuE) [QQE56956.1]
CE4+GH153
  I6H41_01560 (PgaB) [QQE57748.1]
CE11
  I6H41_25655 [QQE56262.1]
CBM48+GH13
  I6H41_11620 (GlgB) [QQE59591.1]
  I6H41_11625 (GlgX) [QQE59592.1]
CBM50
  I6H41_18000 (LysM) [QQE54841.1]
  I6H41_15785 [QQE60337.1]
  I6H41_04100 [QQE58222.1]